Organism: Gallus gallus

Receptors in cell-cell communication lists:
- ERBB4: listed by ConnectomeDB2025; inferred from the human pair; PMID 10348342

Ligand: NRG4